Organism: Geotoga petraea. Proteins placed by automatic annotation (unreviewed entries).

Sub-pathway: L-methionine from S-methyl-5-thio-alpha-D-ribose 1-phosphate
Step 1 of 6: S-methyl-5-thioribose-1-phosphate isomerase (EC 5.3.1.23). Genes: mtnA (SAMN04488588_0192, A0A1G6HZW9)
  5-(methylsulfanyl)-alpha-D-ribose 1-phosphate = 5-(methylsulfanyl)-D-ribulose 1-phosphate [RHEA:19989]

Pathway: L-methionine biosynthesis via salvage pathway (amino-acid biosynthesis) in Geotoga petraea.
